A KEGG organism pathway
Organism: Pseudoxanthomonas daejeonensis (Prokaryotes > Bacteria > other Gammaproteobacteria > Pseudoxanthomonas)
Derived from the reference map by orthology, which does not show that the pathway is active here.
Only part of this genome's gene assignments is listed here.

Reactions:
Benzoylacetyl-CoA => Acetyl-CoA + Benzoyl-CoA. Benzoylacetyl-CoA + CoA <=> Benzoyl-CoA + Acetyl-CoA (R05506, EC 2.3.1.16). Catalysed by acetyl-CoA acyltransferase: MNQ95_15065.

The pathway described above: Ethylbenzene degradation - Pseudoxanthomonas daejeonensis
KEGG pathway pdd00642
Class: Metabolism > Xenobiotics biodegradation and metabolism
